Regulon: Sme2.5_01029.1_g00008.1 targets (part 1 of 2)
Species: Solanum melongena
Database: PlantRegMap
Method: promoter scan with the factor's binding motif, no further support

Genes with the motif in their promoter (1569):
Sme2.5_00001.1_g00004.1, Sme2.5_00001.1_g00039.1, Sme2.5_00002.1_g00017.1, Sme2.5_00006.1_g00016.1, Sme2.5_00007.1_g00001.1, Sme2.5_00007.1_g00010.1, Sme2.5_00008.1_g00025.1, Sme2.5_00009.1_g00017.1, Sme2.5_00010.1_g00008.1, Sme2.5_00011.1_g00042.1, Sme2.5_00015.1_g00003.1, Sme2.5_00015.1_g00032.1, Sme2.5_00016.1_g00018.1, Sme2.5_00018.1_g00001.1, Sme2.5_00018.1_g00004.1, Sme2.5_00019.1_g00003.1, Sme2.5_00023.1_g00014.1, Sme2.5_00025.1_g00003.1, Sme2.5_00025.1_g00014.1, Sme2.5_00026.1_g00006.1, Sme2.5_00031.1_g00014.1, Sme2.5_00031.1_g00015.1, Sme2.5_00038.1_g00019.1, Sme2.5_00039.1_g00016.1, Sme2.5_00040.1_g00013.1,
Sme2.5_00042.1_g00018.1, Sme2.5_00044.1_g00011.1, Sme2.5_00048.1_g00008.1, Sme2.5_00049.1_g00018.1, Sme2.5_00050.1_g00015.1, Sme2.5_00054.1_g00018.1, Sme2.5_00056.1_g00009.1, Sme2.5_00056.1_g00010.1, Sme2.5_00057.1_g00002.1, Sme2.5_00060.1_g00010.1, Sme2.5_00063.1_g00004.1, Sme2.5_00064.1_g00007.1, Sme2.5_00064.1_g00016.1, Sme2.5_00065.1_g00017.1, Sme2.5_00065.1_g00018.1, Sme2.5_00065.1_g00019.1, Sme2.5_00073.1_g00014.1, Sme2.5_00077.1_g00002.1, Sme2.5_00081.1_g00001.1, Sme2.5_00081.1_g00011.1, Sme2.5_00082.1_g00005.1, Sme2.5_00084.1_g00016.1, Sme2.5_00085.1_g00041.1, Sme2.5_00089.1_g00005.1, Sme2.5_00091.1_g00001.1,
Sme2.5_00091.1_g00008.1, Sme2.5_00091.1_g00009.1, Sme2.5_00094.1_g00026.1, Sme2.5_00096.1_g00001.1, Sme2.5_00098.1_g00003.1, Sme2.5_00105.1_g00002.1, Sme2.5_00112.1_g00005.1, Sme2.5_00113.1_g00007.1, Sme2.5_00114.1_g00017.1, Sme2.5_00120.1_g00010.1, Sme2.5_00123.1_g00013.1, Sme2.5_00126.1_g00005.1, Sme2.5_00126.1_g00006.1, Sme2.5_00126.1_g00013.1, Sme2.5_00126.1_g00028.1, Sme2.5_00127.1_g00026.1, Sme2.5_00128.1_g00003.1, Sme2.5_00135.1_g00008.1, Sme2.5_00137.1_g00019.1, Sme2.5_00138.1_g00013.1, Sme2.5_00140.1_g00011.1, Sme2.5_00145.1_g00004.1, Sme2.5_00148.1_g00018.1, Sme2.5_00153.1_g00008.1, Sme2.5_00154.1_g00011.1,
Sme2.5_00154.1_g00012.1, Sme2.5_00154.1_g00013.1, Sme2.5_00156.1_g00003.1, Sme2.5_00163.1_g00006.1, Sme2.5_00166.1_g00005.1, Sme2.5_00166.1_g00014.1, Sme2.5_00170.1_g00017.1, Sme2.5_00171.1_g00002.1, Sme2.5_00171.1_g00011.1, Sme2.5_00172.1_g00016.1, Sme2.5_00174.1_g00016.1, Sme2.5_00175.1_g00009.1, Sme2.5_00182.1_g00001.1, Sme2.5_00182.1_g00002.1, Sme2.5_00182.1_g00011.1, Sme2.5_00182.1_g00019.1, Sme2.5_00186.1_g00017.1, Sme2.5_00188.1_g00009.1, Sme2.5_00201.1_g00014.1, Sme2.5_00202.1_g00017.1, Sme2.5_00209.1_g00008.1, Sme2.5_00210.1_g00015.1, Sme2.5_00212.1_g00005.1, Sme2.5_00212.1_g00006.1, Sme2.5_00212.1_g00025.1,
Sme2.5_00213.1_g00012.1, Sme2.5_00219.1_g00012.1, Sme2.5_00225.1_g00036.1, Sme2.5_00226.1_g00009.1, Sme2.5_00230.1_g00012.1, Sme2.5_00230.1_g00013.1, Sme2.5_00232.1_g00005.1, Sme2.5_00233.1_g00011.1, Sme2.5_00234.1_g00013.1, Sme2.5_00235.1_g00012.1, Sme2.5_00236.1_g00021.1, Sme2.5_00239.1_g00006.1, Sme2.5_00255.1_g00013.1, Sme2.5_00257.1_g00009.1, Sme2.5_00262.1_g00017.1, Sme2.5_00264.1_g00006.1, Sme2.5_00264.1_g00008.1, Sme2.5_00265.1_g00011.1, Sme2.5_00267.1_g00011.1, Sme2.5_00280.1_g00016.1, Sme2.5_00285.1_g00001.1, Sme2.5_00285.1_g00002.1, Sme2.5_00286.1_g00016.1, Sme2.5_00288.1_g00012.1, Sme2.5_00296.1_g00005.1,
Sme2.5_00297.1_g00015.1, Sme2.5_00297.1_g00018.1, Sme2.5_00297.1_g00020.1, Sme2.5_00299.1_g00015.1, Sme2.5_00303.1_g00016.1, Sme2.5_00305.1_g00007.1, Sme2.5_00321.1_g00004.1, Sme2.5_00321.1_g00014.1, Sme2.5_00321.1_g00015.1, Sme2.5_00323.1_g00005.1, Sme2.5_00323.1_g00013.1, Sme2.5_00326.1_g00009.1, Sme2.5_00326.1_g00010.1, Sme2.5_00328.1_g00034.1, Sme2.5_00333.1_g00008.1, Sme2.5_00333.1_g00012.1, Sme2.5_00339.1_g00003.1, Sme2.5_00341.1_g00002.1, Sme2.5_00344.1_g00011.1, Sme2.5_00349.1_g00008.1, Sme2.5_00349.1_g00010.1, Sme2.5_00351.1_g00008.1, Sme2.5_00352.1_g00012.1, Sme2.5_00352.1_g00013.1, Sme2.5_00355.1_g00004.1,
Sme2.5_00362.1_g00009.1, Sme2.5_00364.1_g00006.1, Sme2.5_00368.1_g00016.1, Sme2.5_00372.1_g00012.1, Sme2.5_00376.1_g00005.1, Sme2.5_00377.1_g00009.1, Sme2.5_00377.1_g00013.1, Sme2.5_00381.1_g00014.1, Sme2.5_00382.1_g00002.1, Sme2.5_00382.1_g00003.1, Sme2.5_00382.1_g00013.1, Sme2.5_00389.1_g00014.1, Sme2.5_00394.1_g00005.1, Sme2.5_00394.1_g00012.1, Sme2.5_00395.1_g00007.1, Sme2.5_00395.1_g00008.1, Sme2.5_00395.1_g00009.1, Sme2.5_00396.1_g00008.1, Sme2.5_00399.1_g00010.1, Sme2.5_00399.1_g00011.1, Sme2.5_00405.1_g00011.1, Sme2.5_00408.1_g00014.1, Sme2.5_00416.1_g00012.1, Sme2.5_00426.1_g00006.1, Sme2.5_00428.1_g00002.1,
Sme2.5_00435.1_g00007.1, Sme2.5_00437.1_g00009.1, Sme2.5_00437.1_g00010.1, Sme2.5_00439.1_g00002.1, Sme2.5_00440.1_g00011.1, Sme2.5_00442.1_g00016.1, Sme2.5_00460.1_g00013.1, Sme2.5_00464.1_g00007.1, Sme2.5_00468.1_g00006.1, Sme2.5_00472.1_g00013.1, Sme2.5_00475.1_g00003.1, Sme2.5_00486.1_g00002.1, Sme2.5_00496.1_g00009.1, Sme2.5_00499.1_g00008.1, Sme2.5_00501.1_g00002.1, Sme2.5_00507.1_g00004.1, Sme2.5_00510.1_g00007.1, Sme2.5_00511.1_g00007.1, Sme2.5_00522.1_g00023.1, Sme2.5_00523.1_g00007.1, Sme2.5_00523.1_g00008.1, Sme2.5_00529.1_g00007.1, Sme2.5_00539.1_g00002.1, Sme2.5_00542.1_g00011.1, Sme2.5_00545.1_g00009.1,
Sme2.5_00549.1_g00004.1, Sme2.5_00550.1_g00003.1, Sme2.5_00552.1_g00005.1, Sme2.5_00553.1_g00011.1, Sme2.5_00555.1_g00013.1, Sme2.5_00556.1_g00005.1, Sme2.5_00559.1_g00005.1, Sme2.5_00559.1_g00014.1, Sme2.5_00567.1_g00006.1, Sme2.5_00569.1_g00006.1, Sme2.5_00571.1_g00006.1, Sme2.5_00574.1_g00003.1, Sme2.5_00576.1_g00008.1, Sme2.5_00577.1_g00006.1, Sme2.5_00593.1_g00003.1, Sme2.5_00611.1_g00002.1, Sme2.5_00621.1_g00005.1, Sme2.5_00623.1_g00021.1, Sme2.5_00632.1_g00014.1, Sme2.5_00639.1_g00007.1, Sme2.5_00642.1_g00003.1, Sme2.5_00642.1_g00005.1, Sme2.5_00643.1_g00007.1, Sme2.5_00646.1_g00012.1, Sme2.5_00654.1_g00011.1,
Sme2.5_00658.1_g00002.1, Sme2.5_00660.1_g00003.1, Sme2.5_00665.1_g00003.1, Sme2.5_00670.1_g00001.1, Sme2.5_00678.1_g00014.1, Sme2.5_00678.1_g00015.1, Sme2.5_00681.1_g00001.1, Sme2.5_00686.1_g00001.1, Sme2.5_00687.1_g00017.1, Sme2.5_00690.1_g00004.1, Sme2.5_00694.1_g00002.1, Sme2.5_00697.1_g00001.1, Sme2.5_00699.1_g00003.1, Sme2.5_00700.1_g00011.1, Sme2.5_00701.1_g00004.1, Sme2.5_00705.1_g00011.1, Sme2.5_00714.1_g00001.1, Sme2.5_00716.1_g00012.1, Sme2.5_00718.1_g00005.1, Sme2.5_00718.1_g00007.1, Sme2.5_00722.1_g00001.1, Sme2.5_00722.1_g00002.1, Sme2.5_00731.1_g00001.1, Sme2.5_00735.1_g00011.1, Sme2.5_00746.1_g00005.1,
Sme2.5_00746.1_g00006.1, Sme2.5_00747.1_g00012.1, Sme2.5_00748.1_g00011.1, Sme2.5_00753.1_g00003.1, Sme2.5_00756.1_g00008.1, Sme2.5_00761.1_g00008.1, Sme2.5_00763.1_g00013.1, Sme2.5_00779.1_g00012.1, Sme2.5_00791.1_g00007.1, Sme2.5_00799.1_g00012.1, Sme2.5_00805.1_g00004.1, Sme2.5_00808.1_g00005.1, Sme2.5_00808.1_g00013.1, Sme2.5_00814.1_g00004.1, Sme2.5_00817.1_g00005.1, Sme2.5_00824.1_g00006.1, Sme2.5_00833.1_g00001.1, Sme2.5_00836.1_g00011.1, Sme2.5_00836.1_g00012.1, Sme2.5_00838.1_g00012.1, Sme2.5_00845.1_g00003.1, Sme2.5_00845.1_g00004.1, Sme2.5_00846.1_g00006.1, Sme2.5_00852.1_g00012.1, Sme2.5_00857.1_g00015.1,
Sme2.5_00860.1_g00002.1, Sme2.5_00869.1_g00007.1, Sme2.5_00871.1_g00001.1, Sme2.5_00875.1_g00005.1, Sme2.5_00876.1_g00008.1, Sme2.5_00885.1_g00005.1, Sme2.5_00886.1_g00007.1, Sme2.5_00889.1_g00002.1, Sme2.5_00898.1_g00004.1, Sme2.5_00898.1_g00007.1, Sme2.5_00899.1_g00005.1, Sme2.5_00900.1_g00013.1, Sme2.5_00903.1_g00011.1, Sme2.5_00915.1_g00002.1, Sme2.5_00919.1_g00009.1, Sme2.5_00922.1_g00008.1, Sme2.5_00937.1_g00003.1, Sme2.5_00950.1_g00001.1, Sme2.5_00956.1_g00011.1, Sme2.5_00961.1_g00004.1, Sme2.5_00965.1_g00001.1, Sme2.5_00965.1_g00011.1, Sme2.5_00969.1_g00002.1, Sme2.5_00971.1_g00019.1, Sme2.5_00972.1_g00007.1,
Sme2.5_00974.1_g00001.1, Sme2.5_00981.1_g00008.1, Sme2.5_00981.1_g00009.1, Sme2.5_00984.1_g00010.1, Sme2.5_00988.1_g00013.1, Sme2.5_00988.1_g00014.1, Sme2.5_00991.1_g00005.1, Sme2.5_00994.1_g00002.1, Sme2.5_00994.1_g00003.1, Sme2.5_00995.1_g00010.1, Sme2.5_00997.1_g00008.1, Sme2.5_01002.1_g00001.1, Sme2.5_01010.1_g00002.1, Sme2.5_01021.1_g00002.1, Sme2.5_01022.1_g00001.1, Sme2.5_01028.1_g00007.1, Sme2.5_01030.1_g00001.1, Sme2.5_01041.1_g00002.1, Sme2.5_01053.1_g00002.1, Sme2.5_01054.1_g00005.1, Sme2.5_01058.1_g00004.1, Sme2.5_01059.1_g00005.1, Sme2.5_01067.1_g00008.1, Sme2.5_01069.1_g00016.1, Sme2.5_01072.1_g00002.1,
Sme2.5_01073.1_g00011.1, Sme2.5_01075.1_g00007.1, Sme2.5_01080.1_g00002.1, Sme2.5_01080.1_g00009.1, Sme2.5_01083.1_g00003.1, Sme2.5_01084.1_g00006.1, Sme2.5_01084.1_g00007.1, Sme2.5_01097.1_g00002.1, Sme2.5_01110.1_g00004.1, Sme2.5_01121.1_g00005.1, Sme2.5_01127.1_g00009.1, Sme2.5_01127.1_g00010.1, Sme2.5_01128.1_g00005.1, Sme2.5_01129.1_g00012.1, Sme2.5_01131.1_g00005.1, Sme2.5_01133.1_g00003.1, Sme2.5_01134.1_g00009.1, Sme2.5_01139.1_g00006.1, Sme2.5_01141.1_g00004.1, Sme2.5_01144.1_g00007.1, Sme2.5_01156.1_g00002.1, Sme2.5_01165.1_g00003.1, Sme2.5_01171.1_g00008.1, Sme2.5_01176.1_g00011.1, Sme2.5_01176.1_g00013.1,
Sme2.5_01177.1_g00002.1, Sme2.5_01181.1_g00005.1, Sme2.5_01181.1_g00006.1, Sme2.5_01183.1_g00023.1, Sme2.5_01185.1_g00005.1, Sme2.5_01187.1_g00010.1, Sme2.5_01196.1_g00011.1, Sme2.5_01200.1_g00008.1, Sme2.5_01201.1_g00001.1, Sme2.5_01210.1_g00014.1, Sme2.5_01212.1_g00008.1, Sme2.5_01217.1_g00002.1, Sme2.5_01218.1_g00008.1, Sme2.5_01239.1_g00007.1, Sme2.5_01244.1_g00002.1, Sme2.5_01244.1_g00003.1, Sme2.5_01248.1_g00004.1, Sme2.5_01262.1_g00007.1, Sme2.5_01265.1_g00009.1, Sme2.5_01270.1_g00015.1, Sme2.5_01281.1_g00006.1, Sme2.5_01282.1_g00009.1, Sme2.5_01283.1_g00010.1, Sme2.5_01286.1_g00006.1, Sme2.5_01292.1_g00006.1,
Sme2.5_01299.1_g00007.1, Sme2.5_01300.1_g00005.1, Sme2.5_01303.1_g00009.1, Sme2.5_01308.1_g00009.1, Sme2.5_01310.1_g00009.1, Sme2.5_01325.1_g00004.1, Sme2.5_01328.1_g00019.1, Sme2.5_01334.1_g00003.1, Sme2.5_01341.1_g00010.1, Sme2.5_01343.1_g00005.1, Sme2.5_01344.1_g00005.1, Sme2.5_01344.1_g00006.1, Sme2.5_01358.1_g00010.1, Sme2.5_01362.1_g00003.1, Sme2.5_01362.1_g00004.1, Sme2.5_01362.1_g00007.1, Sme2.5_01365.1_g00002.1, Sme2.5_01366.1_g00005.1, Sme2.5_01374.1_g00003.1, Sme2.5_01377.1_g00003.1, Sme2.5_01377.1_g00011.1, Sme2.5_01387.1_g00004.1, Sme2.5_01390.1_g00003.1, Sme2.5_01396.1_g00010.1, Sme2.5_01398.1_g00008.1,
Sme2.5_01402.1_g00006.1, Sme2.5_01405.1_g00004.1, Sme2.5_01405.1_g00008.1, Sme2.5_01411.1_g00007.1, Sme2.5_01414.1_g00008.1, Sme2.5_01432.1_g00009.1, Sme2.5_01433.1_g00011.1, Sme2.5_01442.1_g00008.1, Sme2.5_01444.1_g00005.1, Sme2.5_01444.1_g00006.1, Sme2.5_01445.1_g00014.1, Sme2.5_01446.1_g00007.1, Sme2.5_01453.1_g00003.1, Sme2.5_01459.1_g00009.1, Sme2.5_01465.1_g00004.1, Sme2.5_01472.1_g00008.1, Sme2.5_01478.1_g00005.1, Sme2.5_01479.1_g00004.1, Sme2.5_01479.1_g00005.1, Sme2.5_01487.1_g00002.1, Sme2.5_01488.1_g00005.1, Sme2.5_01495.1_g00003.1, Sme2.5_01495.1_g00011.1, Sme2.5_01502.1_g00011.1, Sme2.5_01505.1_g00005.1,
Sme2.5_01506.1_g00002.1, Sme2.5_01511.1_g00006.1, Sme2.5_01512.1_g00010.1, Sme2.5_01517.1_g00004.1, Sme2.5_01519.1_g00005.1, Sme2.5_01521.1_g00002.1, Sme2.5_01532.1_g00007.1, Sme2.5_01535.1_g00003.1, Sme2.5_01535.1_g00008.1, Sme2.5_01535.1_g00011.1, Sme2.5_01540.1_g00006.1, Sme2.5_01542.1_g00001.1, Sme2.5_01542.1_g00002.1, Sme2.5_01547.1_g00008.1, Sme2.5_01548.1_g00005.1, Sme2.5_01548.1_g00012.1, Sme2.5_01548.1_g00013.1, Sme2.5_01551.1_g00007.1, Sme2.5_01576.1_g00003.1, Sme2.5_01584.1_g00007.1, Sme2.5_01589.1_g00002.1, Sme2.5_01600.1_g00006.1, Sme2.5_01606.1_g00004.1, Sme2.5_01609.1_g00005.1, Sme2.5_01611.1_g00003.1,
Sme2.5_01622.1_g00011.1, Sme2.5_01624.1_g00003.1, Sme2.5_01630.1_g00006.1, Sme2.5_01649.1_g00002.1, Sme2.5_01650.1_g00009.1, Sme2.5_01653.1_g00001.1, Sme2.5_01653.1_g00003.1, Sme2.5_01664.1_g00006.1, Sme2.5_01665.1_g00004.1, Sme2.5_01667.1_g00002.1, Sme2.5_01667.1_g00003.1, Sme2.5_01671.1_g00007.1, Sme2.5_01674.1_g00002.1, Sme2.5_01688.1_g00003.1, Sme2.5_01692.1_g00010.1, Sme2.5_01695.1_g00006.1, Sme2.5_01695.1_g00008.1, Sme2.5_01709.1_g00003.1, Sme2.5_01709.1_g00009.1, Sme2.5_01719.1_g00003.1, Sme2.5_01722.1_g00003.1, Sme2.5_01722.1_g00004.1, Sme2.5_01725.1_g00006.1, Sme2.5_01733.1_g00008.1, Sme2.5_01735.1_g00009.1,
Sme2.5_01737.1_g00004.1, Sme2.5_01741.1_g00021.1, Sme2.5_01753.1_g00010.1, Sme2.5_01762.1_g00007.1, Sme2.5_01766.1_g00004.1, Sme2.5_01770.1_g00004.1, Sme2.5_01773.1_g00007.1, Sme2.5_01786.1_g00007.1, Sme2.5_01787.1_g00010.1, Sme2.5_01790.1_g00005.1, Sme2.5_01793.1_g00003.1, Sme2.5_01798.1_g00014.1, Sme2.5_01800.1_g00001.1, Sme2.5_01820.1_g00007.1, Sme2.5_01820.1_g00008.1, Sme2.5_01821.1_g00003.1, Sme2.5_01821.1_g00004.1, Sme2.5_01822.1_g00001.1, Sme2.5_01826.1_g00004.1, Sme2.5_01833.1_g00004.1, Sme2.5_01849.1_g00003.1, Sme2.5_01862.1_g00005.1, Sme2.5_01862.1_g00006.1, Sme2.5_01868.1_g00005.1, Sme2.5_01870.1_g00009.1,
Sme2.5_01878.1_g00002.1, Sme2.5_01887.1_g00007.1, Sme2.5_01893.1_g00006.1, Sme2.5_01894.1_g00008.1, Sme2.5_01896.1_g00002.1, Sme2.5_01906.1_g00012.1, Sme2.5_01911.1_g00006.1, Sme2.5_01942.1_g00003.1, Sme2.5_01943.1_g00003.1, Sme2.5_01944.1_g00013.1, Sme2.5_01953.1_g00009.1, Sme2.5_01954.1_g00005.1, Sme2.5_01956.1_g00008.1, Sme2.5_01958.1_g00003.1, Sme2.5_01961.1_g00004.1, Sme2.5_01962.1_g00004.1, Sme2.5_01977.1_g00005.1, Sme2.5_01984.1_g00008.1, Sme2.5_01995.1_g00005.1, Sme2.5_01997.1_g00004.1, Sme2.5_01997.1_g00008.1, Sme2.5_02004.1_g00006.1, Sme2.5_02007.1_g00006.1, Sme2.5_02009.1_g00005.1, Sme2.5_02014.1_g00007.1,
Sme2.5_02016.1_g00005.1, Sme2.5_02029.1_g00008.1, Sme2.5_02037.1_g00002.1, Sme2.5_02038.1_g00004.1, Sme2.5_02054.1_g00003.1, Sme2.5_02059.1_g00006.1, Sme2.5_02066.1_g00006.1, Sme2.5_02071.1_g00007.1, Sme2.5_02071.1_g00008.1, Sme2.5_02075.1_g00005.1, Sme2.5_02075.1_g00008.1, Sme2.5_02077.1_g00006.1, Sme2.5_02079.1_g00002.1, Sme2.5_02080.1_g00001.1, Sme2.5_02085.1_g00003.1, Sme2.5_02085.1_g00004.1, Sme2.5_02087.1_g00006.1, Sme2.5_02090.1_g00006.1, Sme2.5_02095.1_g00007.1, Sme2.5_02096.1_g00003.1, Sme2.5_02103.1_g00007.1, Sme2.5_02117.1_g00008.1, Sme2.5_02118.1_g00016.1, Sme2.5_02132.1_g00004.1, Sme2.5_02132.1_g00009.1,
Sme2.5_02149.1_g00008.1, Sme2.5_02151.1_g00017.1, Sme2.5_02156.1_g00004.1, Sme2.5_02158.1_g00010.1, Sme2.5_02162.1_g00004.1, Sme2.5_02179.1_g00002.1, Sme2.5_02179.1_g00003.1, Sme2.5_02184.1_g00003.1, Sme2.5_02185.1_g00011.1, Sme2.5_02192.1_g00012.1, Sme2.5_02195.1_g00012.1, Sme2.5_02209.1_g00004.1, Sme2.5_02213.1_g00001.1, Sme2.5_02213.1_g00002.1, Sme2.5_02213.1_g00011.1, Sme2.5_02214.1_g00006.1, Sme2.5_02216.1_g00001.1, Sme2.5_02233.1_g00009.1, Sme2.5_02235.1_g00002.1, Sme2.5_02240.1_g00005.1, Sme2.5_02246.1_g00004.1, Sme2.5_02247.1_g00004.1, Sme2.5_02247.1_g00005.1, Sme2.5_02247.1_g00009.1, Sme2.5_02252.1_g00003.1,
Sme2.5_02264.1_g00002.1, Sme2.5_02274.1_g00002.1, Sme2.5_02284.1_g00004.1, Sme2.5_02286.1_g00003.1, Sme2.5_02286.1_g00004.1, Sme2.5_02297.1_g00005.1, Sme2.5_02298.1_g00005.1, Sme2.5_02301.1_g00001.1, Sme2.5_02310.1_g00008.1, Sme2.5_02312.1_g00008.1, Sme2.5_02317.1_g00002.1, Sme2.5_02330.1_g00002.1, Sme2.5_02348.1_g00003.1, Sme2.5_02361.1_g00005.1, Sme2.5_02376.1_g00007.1, Sme2.5_02376.1_g00008.1, Sme2.5_02378.1_g00001.1, Sme2.5_02379.1_g00011.1, Sme2.5_02386.1_g00006.1, Sme2.5_02397.1_g00009.1, Sme2.5_02397.1_g00010.1, Sme2.5_02404.1_g00004.1, Sme2.5_02404.1_g00005.1, Sme2.5_02404.1_g00007.1, Sme2.5_02406.1_g00005.1,
Sme2.5_02418.1_g00001.1, Sme2.5_02418.1_g00002.1, Sme2.5_02440.1_g00004.1, Sme2.5_02451.1_g00003.1, Sme2.5_02452.1_g00002.1, Sme2.5_02455.1_g00002.1, Sme2.5_02456.1_g00001.1, Sme2.5_02477.1_g00009.1, Sme2.5_02484.1_g00003.1, Sme2.5_02495.1_g00011.1, Sme2.5_02495.1_g00012.1, Sme2.5_02517.1_g00009.1, Sme2.5_02527.1_g00006.1, Sme2.5_02533.1_g00008.1, Sme2.5_02536.1_g00007.1, Sme2.5_02548.1_g00002.1, Sme2.5_02548.1_g00003.1, Sme2.5_02555.1_g00005.1, Sme2.5_02555.1_g00008.1, Sme2.5_02568.1_g00007.1, Sme2.5_02568.1_g00008.1, Sme2.5_02569.1_g00001.1, Sme2.5_02569.1_g00002.1, Sme2.5_02571.1_g00015.1, Sme2.5_02587.1_g00003.1,
Sme2.5_02587.1_g00004.1, Sme2.5_02591.1_g00009.1, Sme2.5_02594.1_g00008.1, Sme2.5_02601.1_g00002.1, Sme2.5_02609.1_g00003.1, Sme2.5_02609.1_g00004.1, Sme2.5_02621.1_g00001.1, Sme2.5_02626.1_g00008.1, Sme2.5_02633.1_g00006.1, Sme2.5_02636.1_g00001.1, Sme2.5_02639.1_g00010.1, Sme2.5_02640.1_g00002.1, Sme2.5_02643.1_g00001.1, Sme2.5_02647.1_g00003.1, Sme2.5_02648.1_g00004.1, Sme2.5_02663.1_g00003.1, Sme2.5_02664.1_g00005.1, Sme2.5_02680.1_g00007.1, Sme2.5_02683.1_g00002.1, Sme2.5_02707.1_g00007.1, Sme2.5_02717.1_g00001.1, Sme2.5_02718.1_g00001.1, Sme2.5_02728.1_g00006.1, Sme2.5_02730.1_g00013.1, Sme2.5_02732.1_g00007.1,
Sme2.5_02734.1_g00003.1, Sme2.5_02734.1_g00004.1, Sme2.5_02738.1_g00008.1, Sme2.5_02740.1_g00002.1, Sme2.5_02754.1_g00014.1, Sme2.5_02759.1_g00002.1, Sme2.5_02759.1_g00005.1, Sme2.5_02773.1_g00004.1, Sme2.5_02778.1_g00002.1, Sme2.5_02782.1_g00011.1, Sme2.5_02786.1_g00008.1, Sme2.5_02807.1_g00005.1, Sme2.5_02808.1_g00001.1, Sme2.5_02815.1_g00006.1, Sme2.5_02819.1_g00001.1, Sme2.5_02824.1_g00002.1, Sme2.5_02824.1_g00006.1, Sme2.5_02829.1_g00005.1, Sme2.5_02831.1_g00009.1, Sme2.5_02835.1_g00005.1, Sme2.5_02837.1_g00003.1, Sme2.5_02840.1_g00001.1, Sme2.5_02845.1_g00012.1, Sme2.5_02845.1_g00013.1, Sme2.5_02850.1_g00002.1,
Sme2.5_02868.1_g00001.1, Sme2.5_02884.1_g00004.1, Sme2.5_02888.1_g00002.1, Sme2.5_02897.1_g00002.1, Sme2.5_02897.1_g00004.1, Sme2.5_02898.1_g00001.1, Sme2.5_02924.1_g00002.1, Sme2.5_02926.1_g00003.1, Sme2.5_02930.1_g00002.1, Sme2.5_02951.1_g00003.1, Sme2.5_02959.1_g00002.1, Sme2.5_02962.1_g00003.1, Sme2.5_02965.1_g00006.1, Sme2.5_02967.1_g00006.1, Sme2.5_02971.1_g00006.1, Sme2.5_02973.1_g00005.1, Sme2.5_02985.1_g00008.1, Sme2.5_02994.1_g00002.1, Sme2.5_02994.1_g00003.1, Sme2.5_02998.1_g00002.1, Sme2.5_02998.1_g00003.1, Sme2.5_03007.1_g00003.1, Sme2.5_03012.1_g00003.1, Sme2.5_03016.1_g00006.1, Sme2.5_03024.1_g00001.1,
Sme2.5_03059.1_g00001.1, Sme2.5_03063.1_g00007.1, Sme2.5_03073.1_g00004.1, Sme2.5_03081.1_g00007.1, Sme2.5_03084.1_g00008.1, Sme2.5_03099.1_g00005.1, Sme2.5_03110.1_g00012.1, Sme2.5_03118.1_g00001.1, Sme2.5_03121.1_g00007.1, Sme2.5_03126.1_g00008.1, Sme2.5_03129.1_g00013.1, Sme2.5_03135.1_g00004.1, Sme2.5_03136.1_g00003.1, Sme2.5_03142.1_g00001.1, Sme2.5_03174.1_g00004.1, Sme2.5_03176.1_g00004.1, Sme2.5_03189.1_g00003.1, Sme2.5_03192.1_g00006.1, Sme2.5_03197.1_g00001.1, Sme2.5_03198.1_g00004.1, Sme2.5_03233.1_g00007.1, Sme2.5_03248.1_g00007.1, Sme2.5_03252.1_g00006.1, Sme2.5_03253.1_g00013.1, Sme2.5_03262.1_g00003.1,
Sme2.5_03264.1_g00009.1, Sme2.5_03270.1_g00001.1, Sme2.5_03271.1_g00008.1, Sme2.5_03284.1_g00002.1, Sme2.5_03297.1_g00004.1, Sme2.5_03297.1_g00005.1, Sme2.5_03297.1_g00006.1, Sme2.5_03297.1_g00007.1, Sme2.5_03308.1_g00002.1, Sme2.5_03347.1_g00012.1, Sme2.5_03356.1_g00006.1, Sme2.5_03359.1_g00001.1, Sme2.5_03375.1_g00001.1, Sme2.5_03389.1_g00007.1, Sme2.5_03391.1_g00001.1, Sme2.5_03391.1_g00003.1, Sme2.5_03400.1_g00001.1, Sme2.5_03405.1_g00002.1, Sme2.5_03406.1_g00004.1, Sme2.5_03411.1_g00009.1, Sme2.5_03429.1_g00002.1, Sme2.5_03447.1_g00003.1, Sme2.5_03473.1_g00001.1, Sme2.5_03478.1_g00002.1, Sme2.5_03483.1_g00007.1,
Sme2.5_03496.1_g00005.1, Sme2.5_03499.1_g00004.1, Sme2.5_03502.1_g00002.1, Sme2.5_03502.1_g00004.1, Sme2.5_03509.1_g00002.1, Sme2.5_03509.1_g00003.1, Sme2.5_03514.1_g00005.1, Sme2.5_03522.1_g00003.1, Sme2.5_03525.1_g00002.1, Sme2.5_03526.1_g00002.1, Sme2.5_03531.1_g00005.1, Sme2.5_03535.1_g00005.1, Sme2.5_03551.1_g00006.1, Sme2.5_03552.1_g00005.1, Sme2.5_03556.1_g00003.1, Sme2.5_03560.1_g00006.1, Sme2.5_03563.1_g00004.1, Sme2.5_03563.1_g00007.1, Sme2.5_03587.1_g00003.1, Sme2.5_03591.1_g00002.1, Sme2.5_03596.1_g00005.1, Sme2.5_03596.1_g00006.1, Sme2.5_03603.1_g00002.1, Sme2.5_03616.1_g00008.1, Sme2.5_03641.1_g00004.1,
Sme2.5_03646.1_g00001.1, Sme2.5_03646.1_g00003.1, Sme2.5_03648.1_g00001.1, Sme2.5_03651.1_g00001.1, Sme2.5_03663.1_g00006.1, Sme2.5_03681.1_g00006.1, Sme2.5_03681.1_g00012.1, Sme2.5_03687.1_g00011.1, Sme2.5_03693.1_g00003.1, Sme2.5_03700.1_g00001.1, Sme2.5_03700.1_g00003.1, Sme2.5_03700.1_g00005.1, Sme2.5_03710.1_g00003.1, Sme2.5_03719.1_g00001.1, Sme2.5_03719.1_g00011.1, Sme2.5_03726.1_g00004.1, Sme2.5_03726.1_g00006.1, Sme2.5_03758.1_g00002.1, Sme2.5_03758.1_g00008.1, Sme2.5_03763.1_g00003.1, Sme2.5_03766.1_g00005.1, Sme2.5_03773.1_g00005.1, Sme2.5_03788.1_g00004.1, Sme2.5_03793.1_g00003.1, Sme2.5_03798.1_g00003.1
